# Znf394
Organism: Mus musculus (translated from human by orthology)
Identifier: Q9Z1D9
Protein name: Zinc finger protein 394

Regulation collected from pathway and interaction resources:
1. Binding partners, no direction known: Scand1 [HINT, HuRI, IntAct; PMID 33961781, 32296183]